A KEGG organism pathway
Organism: Corynebacterium suranareeae (Prokaryotes > Bacteria > Actinomycetota > Corynebacterium)
The steps and any description are KEGG's general ones. This genome's genes are matched to them by orthology.

## Reactions
  Dolichyl phosphate D-mannose + [Protein]-L-serine => (Man)1 (Ser/Thr)1. Dolichyl phosphate D-mannose + [Protein]-L-serine <=> Dolichyl phosphate + G13027 (R07620, EC 2.4.1.109). Catalysed by dolichyl-phosphate-mannose-protein mannosyltransferase: N24_1021.

Name of this pathway: Mannose type O-glycan biosynthesis - Corynebacterium suranareeae
KEGG pathway csur00515
Class: Metabolism > Glycan biosynthesis and metabolism

Biosynthesis of mammalian O-mannosyl glycans is initiated by the transfer of mannose from mannose-P-Dol to serine or threonine residue, followed by extensions with N-acetylglucosamine (GlcNAc) and galactose (Gal) to generate core M1, M2 and M3 glycans. Core M1 and M2 glycans can then be further attached by fucose residues, sialic acid terminals and sulfatded glucuroinc acid terminals. Core M3 glycan is involved in the synthesis of alpha-dystroglycan, a heavily glycosylated protein found in muscle and brain tissues. Core M3 glycan contains a tandem repeat of ribitol 5-phosphate (Rbo5P) and -alpha3-GlcA-beta3-Xyl- repeating structures. Defects of genes encoding core glycans and modified core M3 glycans are associated with various congenital diseases, such as muscular dystrophies caused by reduced O-mannosylation of alpha-dystroglycan in skeletal muscles.
